AMP biosynthesis via salvage pathway in Propionispora vibrioides

Class: Purine metabolism. Proteins placed by automatic annotation (unreviewed entries).

Sub-pathway: AMP from ADP
Step 1 of 1: adenylate kinase (EC 2.7.4.3). Genes: adk (SAMN04490178_11596, A0A1H8WEX5)
  AMP + ATP = 2 ADP [RHEA:12973]

Sub-pathway: AMP from adenine
Step 1 of 1: adenine phosphoribosyltransferase (EC 2.4.2.7). Genes: apt (SAMN04490178_101255, A0A1H8NW68)
  AMP + diphosphate = 5-phospho-alpha-D-ribose 1-diphosphate + adenine [RHEA:16609]
